A KEGG organism pathway
Organism: Mucilaginibacter jinjuensis (Prokaryotes > Bacteria > Bacteroidota > Mucilaginibacter)
The steps and any description are KEGG's general ones. This genome's genes are matched to them by orthology.

## Reactions
- 3-Hydroxy-3-(4-methylpent-3-en-1-yl)glutaryl-CoA => 7-Methyl-3-oxo-6-octenoyl-CoA. 3-Hydroxy-3-(4-methylpent-3-en-1-yl)glutaryl-CoA <=> 7-Methyl-3-oxo-6-octenoyl-CoA + Acetate (R08090, EC 4.1.3.4). Catalysed by hydroxymethylglutaryl-CoA lyase: PQO05_14160.
- 7-Methyl-3-oxo-6-octenoyl-CoA => 5-Methylhex-4-enoyl-CoA. 7-Methyl-3-oxo-6-octenoyl-CoA + CoA <=> 5-Methylhex-4-enoyl-CoA + Acetyl-CoA (R08091, EC 2.3.1.16). Catalysed by acetyl-CoA acyltransferase: PQO05_16625.
- 5-Methyl-3-oxo-4-hexenoyl-CoA => 3-Methylcrotonyl-CoA. 5-Methyl-3-oxo-4-hexenoyl-CoA + CoA <=> 3-Methylcrotonyl-CoA + Acetyl-CoA (R08095, EC 2.3.1.16). Catalysed by acetyl-CoA acyltransferase: PQO05_16625.

The pathway described above: Pinene, camphor and geraniol degradation - Mucilaginibacter jinjuensis
KEGG pathway mjj00907
Class: Metabolism > Metabolism of terpenoids and polyketides
